Tyrosine metabolism - Miniopterus natalensis (Natal long-fingered bat)
KEGG pathway mna00350
Organism: Miniopterus natalensis (Natal long-fingered bat) (Eukaryotes > Animals > Mammals > Chiroptera)
The steps and any description are KEGG's general ones. This genome's genes are matched to them by orthology.
Class: Metabolism > Amino acid metabolism

## Tyrosine degradation, tyrosine => homogentisate (module M00044, complete in this genome)
1. L-Tyrosine => 3-(4-Hydroxyphenyl)pyruvate. L-Tyrosine + 2-Oxoglutarate <=> 3-(4-Hydroxyphenyl)pyruvate + L-Glutamate (R00734, EC 2.6.1.1, 2.6.1.5). Catalysed by tyrosine aminotransferase: TAT (107525537); aspartate aminotransferase, cytoplasmic: GOT1L1 (107535444), ADRB3 (107536783), GOT1 (107542649); aspartate aminotransferase, mitochondrial: GOT2 (107532258). Alternatively: L-Tyrosine + H2O + Oxygen <=> 3-(4-Hydroxyphenyl)pyruvate + Ammonia + Hydrogen peroxide (R00729, EC 1.4.3.2). Catalysed by L-amino-acid oxidase: IL4I1 (107531789), 107544363.
2. 3-(4-Hydroxyphenyl)pyruvate => Homogentisate. 3-(4-Hydroxyphenyl)pyruvate + Oxygen <=> Homogentisate + CO2 (R02521, EC 1.13.11.27). Catalysed by 4-hydroxyphenylpyruvate dioxygenase: HPD (107541846).
3. Homogentisate => 4-Maleylacetoacetate. Homogentisate + Oxygen <=> 4-Maleylacetoacetate (R02519, EC 1.13.11.5). Catalysed by homogentisate 1,2-dioxygenase: HGD (107527393).
4. 4-Maleylacetoacetate <=> 4-Fumarylacetoacetate (R03181, EC 5.2.1.2). Catalysed by maleylacetoacetate isomerase: GSTZ1 (107542820).
5. 4-Fumarylacetoacetate => Acetoacetate + Fumarate. Acetoacetate + Fumarate <=> 4-Fumarylacetoacetate + H2O (R01364, EC 3.7.1.2). Catalysed by fumarylacetoacetase: FAH (107539241).

## Catecholamine biosynthesis, tyrosine => dopamine => noradrenaline => adrenaline (module M00042, complete in this genome)
1. L-Tyrosine => 3,4-Dihydroxy-L-phenylalanine. L-Tyrosine + Oxygen <=> 3,4-Dihydroxy-L-phenylalanine + H2O (R00731, EC 1.14.18.1). Catalysed by tyrosinase: TYR (107532399). Alternatively: Tetrahydrobiopterin + L-Tyrosine + Oxygen <=> 3,4-Dihydroxy-L-phenylalanine + Dihydrobiopterin + H2O (R01815, EC 1.14.16.2). Catalysed by tyrosine 3-monooxygenase: TH (107539915).
2. 3,4-Dihydroxy-L-phenylalanine => Dopamine. 3,4-Dihydroxy-L-phenylalanine <=> Dopamine + CO2 (R02080, EC 4.1.1.28). Catalysed by aromatic-L-amino-acid/L-tryptophan decarboxylase: DDC (107526019).
3. Dopamine => L-Noradrenaline. Dopamine + 2 Ascorbate + Oxygen <=> L-Noradrenaline + 2 Monodehydroascorbate + H2O (R02535, EC 1.14.17.1). Catalysed by dopamine beta-monooxygenase: DBH (107524669).
4. L-Noradrenaline => L-Adrenaline. S-Adenosyl-L-methionine + L-Noradrenaline <=> S-Adenosyl-L-homocysteine + L-Adrenaline (R02533, EC 2.1.1.28). Catalysed by phenylethanolamine N-methyltransferase: PNMT (107528967).

## Thyroid hormone biosynthesis, tyrosine => triiodothyronine/thyroxine (module M00043, complete in this genome)
1. L-Tyrosine => 3-Iodo-L-tyrosine. Hydroiodic acid + 3-Iodo-L-tyrosine <=> Iodine + L-Tyrosine (R03539, EC 1.11.1.8). Catalysed by thyroid peroxidase: TPO (107526670).
2. 3-Iodo-L-tyrosine => 3,5-Diiodo-L-tyrosine. Hydroiodic acid + 3,5-Diiodo-L-tyrosine <=> 3-Iodo-L-tyrosine + Iodine (R03973, EC 1.11.1.8). Catalysed by thyroid peroxidase: TPO.
3. 3,5-Diiodo-L-tyrosine => Triiodothyronine. 3-Iodo-L-tyrosine + 3,5-Diiodo-L-tyrosine + Hydrogen peroxide <=> Triiodothyronine + Dehydroalanine + 2 H2O (R03953, EC 1.11.1.8). Catalysed by thyroid peroxidase: TPO.
4. From the product of step 2: 3,5-Diiodo-L-tyrosine => Thyroxine. 2 3,5-Diiodo-L-tyrosine + Hydrogen peroxide <=> Thyroxine + Dehydroalanine + 2 H2O (R03208, EC 1.11.1.8). Catalysed by thyroid peroxidase: TPO.

## Further reactions
- 3,4-Dihydroxyphenylacetaldehyde => 3,4-Dihydroxyphenylacetate. 3,4-Dihydroxyphenylacetaldehyde + NAD+ + H2O <=> 3,4-Dihydroxyphenylacetate + NADH + H+ (R03300, EC 1.2.1.5). Catalysed by aldehyde dehydrogenase (NAD(P)+): ALDH3A1 (107524558), 107537419, ALDH3B1 (107537442).
- 3,4-Dihydroxyphenylacetate => Homovanillate. S-Adenosyl-L-methionine + 3,4-Dihydroxyphenylacetate <=> S-Adenosyl-L-homocysteine + Homovanillate (R03304, EC 2.1.1.6). Catalysed by catechol O-methyltransferase: COMT (107530567), 107541156.
- 3,4-Dihydroxyphenylacetaldehyde => 3,4-Dihydroxyphenylacetate. 3,4-Dihydroxyphenylacetaldehyde + NADP+ + H2O <=> 3,4-Dihydroxyphenylacetate + NADPH + H+ (R03302, EC 1.2.1.5). Catalysed by aldehyde dehydrogenase (NAD(P)+): ALDH3A1, 107537419, ALDH3B1.
- L-Dopachrome <=> 5,6-Dihydroxyindole-2-carboxylate (R03673, EC 5.3.3.12). Catalysed by dopachrome tautomerase: DCT (107545906).
- 5,6-Dihydroxyindole-2-carboxylate => 5,6-Indolequinone-2-carboxylic acid. 2 5,6-Dihydroxyindole-2-carboxylate + Oxygen <=> 2 5,6-Indolequinone-2-carboxylic acid + 2 H2O (R08965, EC 1.14.18.-). Catalysed by tyrosinase-related protein 1: TYRP1 (107545566).
- 5,6-Dihydroxyindole => Indole-5,6-quinone. 2 5,6-Dihydroxyindole + Oxygen <=> 2 Indole-5,6-quinone + 2 H2O (R04884, EC 1.14.18.1). Catalysed by tyrosinase: TYR.
- L-Tyrosine => Tyramine. L-Tyrosine <=> Tyramine + CO2 (R00736, EC 4.1.1.28). Catalysed by aromatic-L-amino-acid/L-tryptophan decarboxylase: DDC.
- Tyramine => 4-Hydroxyphenylacetaldehyde. Tyramine + H2O + Oxygen <=> 4-Hydroxyphenylacetaldehyde + Ammonia + Hydrogen peroxide (R02382, EC 1.4.3.21, 1.4.3.4). Catalysed by monoamine oxidase: MAOB (107541450), 107541464; primary-amine oxidase: 107528920, AOC2 (107528921).
- 4-Hydroxyphenylacetaldehyde <=> 4-Hydroxyphenylacetate. 4-Hydroxyphenylacetaldehyde + NAD+ + H2O <=> 4-Hydroxyphenylacetate + NADH + H+ (R02695, EC 1.2.1.5). Catalysed by aldehyde dehydrogenase (NAD(P)+): ALDH3A1, 107537419, ALDH3B1.
- 3-Fumarylpyruvate => Pyruvate + Fumarate. 3-Fumarylpyruvate + H2O <=> Fumarate + Pyruvate (R01085, EC 3.7.1.5). Catalysed by acylpyruvate hydrolase: FAHD1 (107533390).
- Gentisate aldehyde => 2,5-Dihydroxybenzoate. 2,5-Dihydroxybenzoate + Hydrogen peroxide <=> Gentisate aldehyde + Oxygen + H2O (R02657, EC 1.2.3.1). Catalysed by aldehyde oxidase: 107524097, 107524106, AOX1 (107544193).
- 4-Hydroxyphenylacetaldehyde <=> 4-Hydroxyphenylacetate. 4-Hydroxyphenylacetaldehyde + NADP+ + H2O <=> 4-Hydroxyphenylacetate + NADPH + H+ (R02697, EC 1.2.1.5). Catalysed by aldehyde dehydrogenase (NAD(P)+): ALDH3A1, 107537419, ALDH3B1.
- L-Tyrosine => Dopaquinone. 3,4-Dihydroxy-L-phenylalanine + L-Tyrosine + Oxygen <=> Dopaquinone + 3,4-Dihydroxy-L-phenylalanine + H2O (R02078, EC 1.14.18.1). Catalysed by tyrosinase: TYR.
- 3-(4-Hydroxyphenyl)pyruvate <=> 2-Hydroxy-3-(4-hydroxyphenyl)propenoate (R03342, EC 5.3.2.1). Catalysed by phenylpyruvate tautomerase: MIF (107530480).
- Dopamine => 3,4-Dihydroxyphenylacetaldehyde. Dopamine + H2O + Oxygen <=> 3,4-Dihydroxyphenylacetaldehyde + Ammonia + Hydrogen peroxide (R04300, EC 1.4.3.21, 1.4.3.4). Catalysed by monoamine oxidase: MAOB, 107541464; primary-amine oxidase: 107528920, AOC2.
- Dopamine => 3-Methoxytyramine. S-Adenosyl-L-methionine + Dopamine <=> S-Adenosyl-L-homocysteine + 3-Methoxytyramine (R04301, EC 2.1.1.6). Catalysed by catechol O-methyltransferase: COMT, 107541156.
- 3-Methoxytyramine => 3-Methoxy-4-hydroxyphenylacetaldehyde. 3-Methoxytyramine + H2O + Oxygen <=> 3-Methoxy-4-hydroxyphenylacetaldehyde + Hydrogen peroxide + Ammonia (R04890, EC 1.4.3.4). Catalysed by monoamine oxidase: MAOB, 107541464.
- 3-Methoxy-4-hydroxyphenylacetaldehyde => Homovanillate. 3-Methoxy-4-hydroxyphenylacetaldehyde + NAD+ + H2O <=> Homovanillate + NADH + H+ (R04888, EC 1.2.1.5). Catalysed by aldehyde dehydrogenase (NAD(P)+): ALDH3A1, 107537419, ALDH3B1.
- 3-Methoxy-4-hydroxyphenylacetaldehyde => Homovanillate. 3-Methoxy-4-hydroxyphenylacetaldehyde + NADP+ + H2O <=> Homovanillate + NADPH + H+ (R04889, EC 1.2.1.5). Catalysed by aldehyde dehydrogenase (NAD(P)+): ALDH3A1, 107537419, ALDH3B1.
- L-Noradrenaline => 3,4-Dihydroxymandelaldehyde. L-Noradrenaline + H2O + Oxygen <=> 3,4-Dihydroxymandelaldehyde + Ammonia + Hydrogen peroxide (R02532, EC 1.4.3.4). Catalysed by monoamine oxidase: MAOB, 107541464.
- 3,4-Dihydroxymandelaldehyde <=> 3,4-Dihydroxymandelate. 3,4-Dihydroxymandelaldehyde + NAD+ + H2O <=> 3,4-Dihydroxymandelate + NADH + H+ (R04882, EC 1.2.1.5). Catalysed by aldehyde dehydrogenase (NAD(P)+): ALDH3A1, 107537419, ALDH3B1.
- 3,4-Dihydroxymandelate <=> 3-Methoxy-4-hydroxymandelate. S-Adenosyl-L-methionine + 3,4-Dihydroxymandelate <=> S-Adenosyl-L-homocysteine + 3-Methoxy-4-hydroxymandelate (R04887, EC 2.1.1.6). Catalysed by catechol O-methyltransferase: COMT, 107541156.
- 3,4-Dihydroxymandelaldehyde <=> 3,4-Dihydroxymandelate. 3,4-Dihydroxymandelaldehyde + NADP+ + H2O <=> 3,4-Dihydroxymandelate + NADPH + H+ (R04883, EC 1.2.1.5). Catalysed by aldehyde dehydrogenase (NAD(P)+): ALDH3A1, 107537419, ALDH3B1.
- L-Noradrenaline => L-Normetanephrine. S-Adenosyl-L-methionine + L-Noradrenaline <=> S-Adenosyl-L-homocysteine + L-Normetanephrine (R02534, EC 2.1.1.6). Catalysed by catechol O-methyltransferase: COMT, 107541156.
- L-Normetanephrine => 3-Methoxy-4-hydroxyphenylglycolaldehyde. L-Normetanephrine + H2O + Oxygen <=> 3-Methoxy-4-hydroxyphenylglycolaldehyde + Ammonia + Hydrogen peroxide (R04893, EC 1.4.3.4). Catalysed by monoamine oxidase: MAOB, 107541464.
- 3-Methoxy-4-hydroxyphenylglycolaldehyde => 3-Methoxy-4-hydroxymandelate. 3-Methoxy-4-hydroxyphenylglycolaldehyde + NAD+ + H2O <=> 3-Methoxy-4-hydroxymandelate + NADH + H+ (R04891, EC 1.2.1.5). Catalysed by aldehyde dehydrogenase (NAD(P)+): ALDH3A1, 107537419, ALDH3B1.
- 3-Methoxy-4-hydroxyphenylglycolaldehyde => 3-Methoxy-4-hydroxymandelate. 3-Methoxy-4-hydroxyphenylglycolaldehyde + NADP+ + H2O <=> 3-Methoxy-4-hydroxymandelate + NADPH + H+ (R04892, EC 1.2.1.5). Catalysed by aldehyde dehydrogenase (NAD(P)+): ALDH3A1, 107537419, ALDH3B1.
- L-Adrenaline => 3,4-Dihydroxymandelaldehyde. L-Adrenaline + H2O + Oxygen <=> 3,4-Dihydroxymandelaldehyde + Methylamine + Hydrogen peroxide (R02919, EC 1.4.3.4). Catalysed by monoamine oxidase: MAOB, 107541464.
- L-Adrenaline => L-Metanephrine. S-Adenosyl-L-methionine + L-Adrenaline <=> S-Adenosyl-L-homocysteine + L-Metanephrine (R02920, EC 2.1.1.6). Catalysed by catechol O-methyltransferase: COMT, 107541156.
- L-Metanephrine => 3-Methoxy-4-hydroxyphenylglycolaldehyde. L-Metanephrine + H2O + Oxygen <=> 3-Methoxy-4-hydroxyphenylglycolaldehyde + Hydrogen peroxide + Methylamine (R04894, EC 1.4.3.4). Catalysed by monoamine oxidase: MAOB, 107541464.
- 3,4-Dihydroxyphenylethyleneglycol <=> 3,4-Dihydroxymandelaldehyde. 3,4-Dihydroxyphenylethyleneglycol + NAD+ <=> 3,4-Dihydroxymandelaldehyde + NADH + H+ (R04880, EC 1.1.1.1). Catalysed by S-(hydroxymethyl)glutathione dehydrogenase / alcohol dehydrogenase: ADH5 (107535684); alcohol dehydrogenase 1/7: 107545493, ADH7 (107545495); alcohol dehydrogenase 6: ADH6 (107535676); alcohol dehydrogenase 4: ADH4 (107535675).
- 3,4-Dihydroxyphenylethyleneglycol => 3-Methoxy-4-hydroxyphenylethyleneglycol. S-Adenosyl-L-methionine + 3,4-Dihydroxyphenylethyleneglycol <=> S-Adenosyl-L-homocysteine + 3-Methoxy-4-hydroxyphenylethyleneglycol (R04881, EC 2.1.1.6). Catalysed by catechol O-methyltransferase: COMT, 107541156.

## Modules complete in this genome
- Thyroid hormone biosynthesis, tyrosine => triiodothyronine/thyroxine (M00043)
- Catecholamine biosynthesis, tyrosine => dopamine => noradrenaline => adrenaline (M00042)
- Tyrosine degradation, tyrosine => homogentisate (M00044)
